Organism: Mus musculus (translated from human by orthology)
Evidence: text mining, prediction, high-throughput screens or automatic expansion of pathway diagrams; not curated as such by hand

Text-mined or predicted regulation:
Transcription factors without a cited paper, each regulates transcription of [this gene product]: Cebpa, Ctcf, Esr1, Foxa1, Hnf4a, Tfap2c [PAZAR, DoRothEA confidence D]; E2f1, Srf [ENCODE-proximal]

Target: Erg28
Identifier: Q9ERY9
Protein name: Ergosterol biosynthetic protein 28 homolog